One subsystem of Path2Models BMID000000142260, a genome-scale metabolic model of Candidatus Nitrosopumilus koreensis AR1: 34 reactions and 33 genes.
The model assigns no subsystems; reactions are grouped by the KEGG pathway of their KEGG reaction, so a group may be only a fragment of its pathway. Arrows are two-way because the pipeline did not curate directions.

1. ATP:UMP phosphotransferase, EC 2.7.4.14, 2.7.4.22, 2.7.4.25, 2.7.4.4
   UDP + ADP ⇌ ATP + UMP(2-)  (intracellular)
   Genes: pyrH or NKOR_RS02015

2. orotidine-5'-phosphate carboxy-lyase (UMP-forming), EC 4.1.1.23
   H(+) + orotidine 5'-phosphate(3-) ⇌ CO(2) + UMP(2-)  (intracellular)
   Genes: NKOR_RS07745

3. Uridine triphosphate pyrophosphohydrolase, EC 3.1.3.31, 3.1.4.1, 3.6.1.19, 3.6.1.23, 3.6.1.8, 3.6.1.9
   H(+) + diphosphate(3-) + UMP(2-) ⇌ UTP (3-) + H2O  (intracellular)
   Genes: rdgB

4. UTP:RNA uridylyltransferase, EC 2.7.7.48, 2.7.7.52, 2.7.7.6
   diphosphate(3-) + A 3'-phosphopolynucleotide ⇌ UTP (3-) + A 3'-phosphopolynucleotide  (intracellular)
   Genes: NKOR_RS01470 or NKOR_RS01605 or NKOR_RS01610 or NKOR_RS01615 or NKOR_RS02135 or NKOR_RS05730 or NKOR_RS06960 or spt4 or NKOR_RS07610 or NKOR_RS09280 or NKOR_RS09275

5. CTP:RNA cytidylyltransferase (DNA-directed), EC 2.7.7.48, 2.7.7.6
   A 3'-phosphopolynucleotide + CTP(3-) ⇌ diphosphate(3-) + A 3'-phosphopolynucleotide  (intracellular)
   Genes: NKOR_RS01470 or NKOR_RS01605 or NKOR_RS01610 or NKOR_RS01615 or NKOR_RS02135 or NKOR_RS05730 or NKOR_RS06960 or spt4 or NKOR_RS07610 or NKOR_RS09280 or NKOR_RS09275

6. Orotidine-5'-phosphate:diphosphate phospho-alpha-D-ribosyl-transferase, EC 2.4.2.10
   orotate + 5-phosphoribosyl diphosphate ⇌ diphosphate(3-) + orotidine 5'-phosphate(3-)  (intracellular)
   Genes: pyrE

7. Deoxycytidine triphosphate:DNA deoxynucleotidyltransferase (DNA-directed), EC 2.7.7.7
   diphosphate(3-) + DNA ⇌ dCTP(3-) + DNA  (intracellular)
   Genes: NKOR_RS00065 or NKOR_RS05355 or NKOR_RS09480 or NKOR_RS09515

8. 2'-Deoxyuridine 5'-triphosphate:oxydized-thioredoxin 2'-oxidoreductase, EC 1.17.4.2
   thioredoxin + CTP(3-) ⇌ thioredoxin disulfide + H2O + dCTP(3-)  (intracellular)
   Genes: nrdD

9. ATP:dCDP phosphotransferase, EC 2.7.4.6
   H(+) + ATP + dCDP ⇌ dCTP(3-) + ADP  (intracellular)
   Genes: ndk

10. 2'-Deoxyuridine 5'-diphosphate:oxidized-thioredoxin 2'-oxidoreductase, EC 1.17.4.1
   thioredoxin + UDP ⇌ thioredoxin disulfide + H2O + dUDP  (intracellular)
   Genes: NKOR_RS08805

11. ATP:dUDP phosphotransferase, EC 2.7.4.6
   H(+) + ATP + dUDP ⇌ dUTP(3-) + ADP  (intracellular)
   Genes: ndk

12. 2'-Deoxyuridine 5'-triphosphate:oxydized-thioredoxin 2'-oxidoreductase, EC 1.17.4.2
   thioredoxin disulfide + H2O + dUTP(3-) ⇌ UTP (3-) + thioredoxin  (intracellular)
   Genes: nrdD

13. NADPH:oxidized-thioredoxin oxidoreductase, EC 1.6.4.5, 1.8.1.9
   H(+) + thioredoxin disulfide + NADPH ⇌ thioredoxin + NADP(+)  (intracellular)
   Genes: trxB

14. 2'-Deoxycytidine diphosphate:oxidized-thioredoxin 2'-oxidoreductase, EC 1.17.4.1
   thioredoxin + CDP ⇌ thioredoxin disulfide + H2O + dCDP  (intracellular)
   Genes: NKOR_RS08805

15. ATP:dCMP phosphotransferase, EC 2.7.4.14, 2.7.4.25, 2.7.4.-
   dCDP + ADP ⇌ dCMP(2-) + ATP  (intracellular)
   Genes: NKOR_RS02015

16. dCMP aminohydrolase, EC 3.5.4.12, 3.5.4.14
   H(+) + H2O + dCMP(2-) ⇌ NH4(+) + dUMP  (intracellular)
   Genes: NKOR_RS05350

17. ATP:dUMP phosphotransferase, EC 2.7.4.14, 2.7.4.22, 2.7.4.25, 2.7.4.4, 2.7.4.9, 2.7.4.-
   dUDP + ADP ⇌ dUMP + ATP  (intracellular)
   Genes: tmk

18. dUTP nucleotidohydrolase, EC 3.6.1.19, 3.6.1.23
   H2O + dUTP(3-) ⇌ H(+) + diphosphate(3-) + dUMP  (intracellular)
   Genes: rdgB

19. deoxythymidine triphosphate:DNA deoxynucleotidyltransferase (DNA-directed), EC 2.7.7.7
   diphosphate(3-) + DNA ⇌ dTTP(3-) + DNA  (intracellular)
   Genes: NKOR_RS00065 or NKOR_RS05355 or NKOR_RS09480 or NKOR_RS09515

20. ATP:dTDP phosphotransferase, EC 2.7.4.6
   H(+) + dTDP + ATP ⇌ dTTP(3-) + ADP  (intracellular)
   Genes: ndk

21. UTP:ammonia ligase (ADP-forming), EC 6.3.4.2
   2 H(+) + CTP(3-) + ADP + phosphate ⇌ UTP (3-) + NH4(+) + ATP  (intracellular)
   Genes: pyrG

22. ATP:UDP phosphotransferase, EC 2.7.4.6
   H(+) + UDP + ATP ⇌ UTP (3-) + ADP  (intracellular)
   Genes: ndk

23. UTP:L-glutamine amido-ligase (ADP-forming), EC 6.3.4.2
   2 H(+) + CTP(3-) + ADP + L-glutamate + phosphate ⇌ UTP (3-) + H2O + ATP + L-glutamine zwitterion  (intracellular)
   Genes: pyrG

24. hydrogen-carbonate:L-glutamine amido-ligase (ADP-forming, carbamate-phosphorylating), EC 6.3.5.5
   H2O + 2 ATP + L-glutamine zwitterion + bicarbonate ⇌ 2 H(+) + carbamoyl phosphate(2-) + 2 ADP + L-glutamate + phosphate  (intracellular)
   Genes: carB or carA

25. carbamoyl-phosphate:L-aspartate carbamoyltransferase, EC 2.1.3.2
   H(+) + N-carbamoyl-L-aspartate(2-) + phosphate ⇌ carbamoyl phosphate(2-) + L-aspartate(1-)  (intracellular)
   Genes: pyrB or pyrI

26. dCDP nucleotidohydrolase, EC 3.6.1.12, 3.6.1.15, 3.6.1.19, 3.6.1.6, 3.6.1.9
   H2O + dCDP ⇌ H(+) + dCMP(2-) + phosphate  (intracellular)
   Genes: NKOR_RS02015

27. (S)-dihydroorotate:fumarate oxidoreductase, EC 1.3.98.1
   orotate + succinate(2-) ⇌ (S)-dihydroorotate + fumarate(2-)  (intracellular)
   Genes: NKOR_RS07635

28. (S)-dihydroorotate:quinone oxidoreductase, EC 1.3.5.2
   orotate + a quinol ⇌ a quinone + (S)-dihydroorotate  (intracellular)
   Genes: NKOR_RS07635

29. (S)-dihydroorotate:NAD+ oxidoreductase, EC 1.3.1.14, 1.3.3.2, 1.3.99.11
   H(+) + NADH(2-) + orotate ⇌ (S)-dihydroorotate + NAD(+)  (intracellular)
   Genes: NKOR_RS07635

30. 5,6-Dihydrouracil amidohydrolase, EC 3.5.2.2
   H2O + 5,6-dihydrouracil ⇌ H(+) + N-carbamoyl-beta-alaninate  (intracellular)
   Genes: NKOR_RS00905

31. ATP:CDP phosphotransferase, EC 2.7.4.3, 2.7.4.6
   H(+) + CDP + ATP ⇌ CTP(3-) + ADP  (intracellular)
   Genes: ndk

32. ATP:CMP phosphotransferase, EC 2.7.4.14, 2.7.4.25, 2.7.4.3
   CDP + ADP ⇌ ATP + CMP  (intracellular)
   Genes: NKOR_RS02015

33. ATP:dTMP phosphotransferase, EC 2.7.4.12, 2.7.4.9
   dTDP + ADP ⇌ dTMP + ATP  (intracellular)
   Genes: tmk

34. 5,6-Dihydrothymine amidohydrolase, EC 3.5.2.2
   H2O + 5,6-dihydrothymine ⇌ H(+) + 3-ureido-isobutyrate  (intracellular)
   Genes: NKOR_RS00905

Genes: NKOR_RS08805, pyrH, NKOR_RS02015, carB, carA, pyrB, pyrI, NKOR_RS07635, pyrE, NKOR_RS01470, NKOR_RS01605, NKOR_RS01610, NKOR_RS01615, NKOR_RS02135, NKOR_RS05730, NKOR_RS06960, spt4, NKOR_RS07610, NKOR_RS09280, NKOR_RS09275, ndk, pyrG, NKOR_RS00905, trxB, nrdD, NKOR_RS00065, NKOR_RS05355, NKOR_RS09480, NKOR_RS09515, NKOR_RS05350, tmk, NKOR_RS07745, rdgB

Subsystem: Pyrimidine metabolism